# Chromatin organisation > nucleosome remodeling > SWI/SNF chromatin remodeling complexes > BAF-type modules > component AN3/GIF

Organism: Phyllostachys edulis
Source: MapMan bin assignment (PLAZA 5.0)

Genes assigned to this bin (2):
- PH02Gene12550
- PH02Gene27236

Identifier: 12.4.1.2.1
Parent bin: Chromatin organisation > nucleosome remodeling > SWI/SNF chromatin remodeling complexes > BAF-type modules
